Organism: Brassica oleracea
Source: MapMan bin assignment (PLAZA 5.0)

Genes assigned to this bin (3):
- BolC3t15260H
- BolC4t22094H
- BolC4t28562H

MapMan bin: Protein translocation > endoplasmic reticulum > co-translational insertion system > SRP (signal recognition particle) complex > component SRP14
Identifier: 23.3.1.1.4
Parent bin: Protein translocation > endoplasmic reticulum > co-translational insertion system > SRP (signal recognition particle) complex
